AGORA2 Lactobacillus salivarius GJ 24: Vitamin B6 metabolism
Organism: Lactobacillus salivarius GJ 24
8 reactions and 11 genes.
Reactions are grouped by the subsystem they have in other AGORA2 strains.

- D-Erythrose 4-phosphate + H2O + NAD+ <-> 4-Phospho-D-erythronate + 2 H+ + NADH in the cytoplasm. Erythrose 4-phosphate dehydrogenase (EC 1.2.1.72), encoded by 1041521.3.823.peg. MetaNetX MNXR1822.
- 4-Phospho-D-erythronate + NAD+ <-> H+ + NADH + 2-Oxo-3-hydroxy-4-phosphobutanoate in the cytoplasm. Erythronate 4-phosphate (4per) dehydrogenase (EC 1.1.1.290), encoded by 1041521.3.141_4.peg or 1041521.3.896_4.peg. MetaNetX MNXR4160.
- L-glutamate + 2-Oxo-3-hydroxy-4-phosphobutanoate <-> 2-Oxoglutarate + O-Phospho-4-hydroxy-L-threonine in the cytoplasm. O-Phospho-4-hydroxy-L-threonine:2-oxoglutarate aminotransferase (EC 2.6.1.52), encoded by 1041521.3.142.peg. MetaNetX MNXR32039.
- H2O + O-Phospho-4-hydroxy-L-threonine -> 4-Hydroxy-L-threonine + phosphate in the cytoplasm. 4-Hydroxy-L-threonine synthase (EC 4.2.3.1), encoded by LSGJ_RS02430 or WP_004564126.1. MetaNetX MNXR239.
- Glyceraldehyde 3-phosphate + L-glutamine + D-ribulose 5-phosphate(2-) -> L-glutamate + 3 H2O + H+ + phosphate + Pyridoxal 5-phosphate in the cytoplasm. Pyridoxine biosynthesis glutamine amidotransferase (EC 2.4.2.-), no gene assigned. MetaNetX MNXR79873.
- ATP + Pyridoxamine -> ADP + H+ + Pyridoxamine 5-phosphate in the cytoplasm. Pyridoxamine Kinase (EC 2.7.1.35), encoded by PTA89_RS08445 [WP_034997627.1] or LSGJ_RS01780 or LSGJ_RS02445 or WP_004564128.1. Rhea 25107; KEGG R02493; MetaNetX MNXR103357.
- ATP + Pyridoxal -> ADP + H+ + Pyridoxal 5-phosphate in the cytoplasm. Pyridoxal Kinase (EC 2.7.1.35), encoded by 1041521.3.329_11.peg. Rhea 10227; KEGG R00174; MetaNetX MNXR103361.
- ATP + Pyridoxine -> ADP + H+ + Pyridoxine 5-phosphate in the cytoplasm. Pyridoxine Kinase (EC 2.7.1.35), encoded by PTA89_RS08445 [WP_034997627.1] or LSGJ_RS01780 or WP_004564128.1 or LSGJ_RS02445. Rhea 25111; KEGG R01909; MetaNetX MNXR103362.

Genes: LSGJ_RS02430, WP_004564126.1, 1041521.3.823.peg, 1041521.3.142.peg, 1041521.3.141_4.peg, 1041521.3.896_4.peg, PTA89_RS08445, LSGJ_RS01780, LSGJ_RS02445, WP_004564128.1, 1041521.3.329_11.peg